Organism: Legionella norrlandica. Proteins placed by automatic annotation (unreviewed entries).

Sub-pathway: heme O from protoheme
Step 1 of 1: heme o synthase (EC 2.5.1.141). Genes: cyoE (EP47_12930, A0A0A2SUC4)
  heme b + (2E,6E)-farnesyl diphosphate + H2O = Fe(II)-heme o + diphosphate [RHEA:28070]

Pathway: heme O biosynthesis (porphyrin-containing compound metabolism) in Legionella norrlandica.
